Pentose phosphate pathway in Prevotella ruminicola 23
Subsystem of AGORA2 Prevotella ruminicola 23, a genome-scale metabolic model of Prevotella ruminicola 23, version 2.01. It holds 15 reactions and 15 genes.
Reactions are grouped by the subsystem they have in other AGORA2 strains.

1. Deoxyribokinase, EC 2.7.1.15
   ATP + 2-deoxy-D-ribose → 2-deoxy-D-ribose 5-phosphate(2-) + ADP + H+  (cytoplasm)
   Genes: g.559.peg.1864
   Rhea 30874; KEGG R02750; MetaNetX MNXR97781

2. 2-Deoxy-D-ribose-5-phosphate acetaldehyde-lyase, EC 4.1.2.4
   2-deoxy-D-ribose 5-phosphate(2-) ⇌ Acetaldehyde + Glyceraldehyde 3-phosphate  (cytoplasm)
   Genes: g.559.peg.1235
   MetaNetX MNXR50871

3. 2-dehydro-3-deoxy-D-gluconate-6-phosphate, EC 4.1.2.14
   2-Dehydro-3-deoxy-D-gluconate 6-phosphate ⇌ Glyceraldehyde 3-phosphate + Pyruvate  (cytoplasm)
   Genes: 264731.4.841_1.peg
   MetaNetX MNXR55318

4. Transketolase, EC 2.2.1.1
   alpha-D-Ribose 5-phosphate + D-xylulose 5-phosphate(2-) ⇌ Glyceraldehyde 3-phosphate + Sedoheptulose 7-phosphate  (cytoplasm)
   Genes: 264731.4.378_42.peg
   MetaNetX MNXR104868

5. Transketolase, EC 2.2.1.1
   D-Erythrose 4-phosphate + D-xylulose 5-phosphate(2-) ⇌ D-Fructose 6-phosphate + Glyceraldehyde 3-phosphate  (cytoplasm)
   Genes: 264731.4.378_42.peg
   KEGG R01830; MetaNetX MNXR104869

6. ATPSedoheptulose 7-phosphate 1-phosphotransferase, EC 2.7.1.11
   ATP + Sedoheptulose 7-phosphate → ADP + H+ + Sedoheptulose 1,7-bisphosphate  (cytoplasm)
   Genes: g.559.peg.842 or g.559.peg.1120 or g.559.peg.1445
   MetaNetX MNXR4174

7. Sedoheptulose 1,7-bisphosphate D-glyceraldehyde-3-phosphate-lyase, EC 4.1.2.13
   Sedoheptulose 1,7-bisphosphate ⇌ Dihydroxyacetone phosphate + D-Erythrose 4-phosphate  (cytoplasm)
   Genes: g.559.peg.1090
   MetaNetX MNXR2186

8. Phosphopentomutase, EC 5.4.2.-, 5.4.2.2, 5.4.2.7
   alpha-D-Ribose 1-phosphate ⇌ alpha-D-Ribose 5-phosphate  (cytoplasm)
   Genes: g.559.peg.971
   MetaNetX MNXR103115

9. Phosphoribosylpyrophosphate Synthetase, EC 2.7.6.1
   ATP + alpha-D-Ribose 5-phosphate ⇌ AMP + H+ + 5-Phospho-alpha-D-ribose 1-diphosphate  (cytoplasm)
   Genes: g.559.peg.2348
   MetaNetX MNXR103215

10. Ribose-5-Phosphate Isomerase, EC 5.3.1.6
   alpha-D-Ribose 5-phosphate ⇌ D-ribulose 5-phosphate(2-)  (cytoplasm)
   Genes: 264731.4.peg.377
   MetaNetX MNXR104084

11. Ribulose 5-Phosphate 3-Epimerase, EC 5.1.3.1
   D-ribulose 5-phosphate(2-) ⇌ D-xylulose 5-phosphate(2-)  (cytoplasm)
   Genes: g.559.peg.1659 or g.559.peg.2360
   KEGG R01529; MetaNetX MNXR104083

12. Ribokinase, EC 2.7.1.15
   ATP + D-ribose → ADP + H+ + alpha-D-Ribose 5-phosphate  (cytoplasm)
   Genes: g.559.peg.1864
   MetaNetX MNXR103431

13. D-Ribulokinase, EC 2.7.1.47
   ATP + D-ribulose → ADP + H+ + D-ribulose 5-phosphate(2-)  (cytoplasm)
   Genes: g.559.peg.2804

14. L-ribulokinase (L-ribulose), EC 2.7.1.16
   ATP + L-Ribulose → ADP + H+ + L-Ribulose 5-phosphate  (cytoplasm)
   Genes: g.559.peg.2804
   MetaNetX MNXR5448

15. Xylulokinase, EC 2.7.1.17
   ATP + D-xylulose → ADP + H+ + D-xylulose 5-phosphate(2-)  (cytoplasm)
   Genes: g.559.peg.125
   KEGG R01639; MetaNetX MNXR105255